# Cytobacillus gottheilii 1839

Carbohydrate-active enzymes of this genome, by CAZy family (locus or protein name [GenBank protein]).
Taxonomy ID: 859144
Lineage: cellular organisms; Bacteria; Bacillati; Bacillota; Bacilli; Caryophanales; Bacillaceae; Cytobacillus
Glycoside Hydrolases (GH) in 31 proteins; GlycosylTransferases (GT) in 32 proteins; Polysaccharide Lyases (PL) in 1 proteins; Carbohydrate Esterases (CE) in 5 proteins; Carbohydrate-Binding Modules (CBM) in 24 proteins

GH1 (4): J1899_02420 (AscB) [QVY61993.1]; J1899_06350 [QVY62676.1]; J1899_06355 [QVY62677.1]; J1899_17365 [QVY60755.1]
GH3 (2): J1899_03270 [QVY62142.1]; J1899_02325 [QVY61974.1]
GH4 (2): J1899_21845 [QVY61541.1]; J1899_17335 (LicH) [QVY60749.1]
GH13 (4): J1899_04760 [QVY62418.1]; J1899_08430 (TreC) [QVY63054.1]; J1899_07295 [QVY62845.1]; J1899_21395 [QVY61458.1]
GH18 (1): J1899_11620 [QVY59718.1]
GH23 (2): J1899_07610 [QVY62901.1]; J1899_22520 [QVY63951.1]
GH30 (1): J1899_02330 [QVY61975.1]
GH31 (1): J1899_05795 [QVY62579.1]
GH32 (1): J1899_21905 [QVY61552.1]
GH43 (2): J1899_01150 [QVY61778.1]; J1899_10950 [QVY63523.1]
GH51 (1): J1899_10925 [QVY63519.1]
GH73 (1): J1899_20675 [QVY61327.1]
GH73+CBM50 (1): J1899_17935 [QVY60835.1]
GH126 (1): J1899_13160 [QVY59995.1]
GH170 (1): J1899_20710 [QVY61333.1]
GH171 (1): J1899_03275 [QVY62143.1]
GT2 (9): J1899_21935 [QVY61558.1]; J1899_01875 [QVY63604.1]; J1899_10885 [QVY63511.1]; J1899_21795 [QVY61531.1]; J1899_20450 [QVY61290.1]; J1899_11240 [QVY59647.1]; J1899_20480 [QVY61296.1]; J1899_20465 [QVY61293.1]; J1899_11230 [QVY59645.1]
GT4 (10): J1899_15140 [QVY63808.1]; J1899_03350 [QVY62158.1]; J1899_11215 [QVY63573.1]; J1899_11235 [QVY59646.1]; J1899_20630 [QVY61319.1]; J1899_14050 (BshA) [QVY60148.1]; J1899_20470 [QVY61294.1]; J1899_11260 [QVY59651.1]; J1899_20735 [QVY61338.1]; J1899_20660 [QVY61324.1]
GT5 (1): J1899_17685 (GlgA) [QVY60815.1]
GT26 (1): J1899_20645 [QVY61322.1]
GT28 (1): J1899_09175 (MurG) [QVY63195.1]
GT35 (1): J1899_17680 [QVY60814.1]
GT51 (4): J1899_21140 [QVY61415.1]; J1899_17090 [QVY63840.1]; J1899_12240 [QVY59829.1]; J1899_13980 [QVY60135.1]
GT119 (4): J1899_18965 [QVY61023.1]; J1899_09170 (SpovE) [QVY63194.1]; J1899_08945 [QVY63149.1]; J1899_01800 [QVY61889.1]
GTnc (1): J1899_20460 [QVY61292.1]
PL9 (1): J1899_21975 (fragment) [QVY61566.1]
CE4 (3): J1899_09930 [QVY63339.1]; J1899_04320 (PdaA) [QVY62335.1]; J1899_00980 (PdaB) [QVY61756.1]
CE9 (1): J1899_21440 (NagA) [QVY61466.1]
CE14 (1): J1899_14055 (Bshb1) [QVY63790.1]
CBM34+GH13 (1): J1899_07275 [QVY62841.1]
CBM41+GH13+CBM41+CBM41+CBM48+GH13 (1): J1899_21925 [QVY61556.1]
CBM48+GH13 (1): J1899_17700 (GlgB) [QVY60818.1]
CBM50 (10): J1899_12345 (SafA) [QVY63752.1]; J1899_08695 [QVY63101.1]; J1899_16090 (SafA) [QVY63822.1]; J1899_08105 [QVY62991.1]; J1899_08415 [QVY63051.1]; J1899_22025 [QVY61574.1]; J1899_14330 [QVY60200.1]; J1899_16295 (SpoviD) [QVY60555.1]; J1899_18380 [QVY60917.1]; J1899_18435 [QVY60926.1]
CBM50+CBM50 (4): J1899_20840 [QVY61358.1]; J1899_15080 [QVY60335.1]; J1899_12270 [QVY59835.1]; J1899_14370 [QVY60207.1]
CBM50+CBM50+CBM50 (2): J1899_11150 [QVY63561.1]; J1899_20765 [QVY61344.1]
CBM50+CBM50+GH18 (1): J1899_00115 [QVY61616.1]
CBM68+CBM48+GH13 (1): J1899_17230 (PulA) [QVY63841.1]